A KEGG organism pathway
Organism: Aquipseudomonas alcaligenes (Prokaryotes > Bacteria > other Gammaproteobacteria > Aquipseudomonas)
Projected from a reference pathway through KEGG orthologs, so not all of it need apply to this organism.
Only part of this genome's gene assignments is listed here.

## Genes
flgB (A0T30_11205): flagellar basal-body rod protein FlgB [K02387]
flgF (A0T30_11225): flagellar basal-body rod protein FlgF [K02391]
flgG (A0T30_11230): flagellar basal-body rod protein FlgG [K02392]
flgH (A0T30_11235): flagellar L-ring protein FlgH [K02393]
A0T30_11240: flagellar biosynthesis protein FlgI [K02394]
flgK (A0T30_11250): flagellar hook-associated protein 1 [K02396]
A0T30_11180: flagellar biosynthesis protein FlgN [K02399]
A0T30_11430: flagellar biosynthetic protein FlhB [K02401]
fliA (A0T30_11455): RNA polymerase sigma factor FliA [K02405]
A0T30_11300: branched-chain alpha-keto acid dehydrogenase subunit E2 [K02406]
A0T30_11355: flagellar motor switch protein FliG [K02410]
fliI (A0T30_11365): flagellar protein export ATPase FliI [K02412; EC 7.4.2.8]
fliN (A0T30_11405): flagellar motor switch protein FliN [K02417]
A0T30_11320: flagellar protein FliS [K02422]
A0T30_04850: flagellar motor stator protein MotA [K02556]
motC (A0T30_11480): flagellar motor protein [K02556]
A0T30_04855: flagellar motor protein MotB [K02557]
A0T30_11485: flagellar motor protein MotD [K02557]
A0T30_11340: sigma-54-dependent Fis family transcriptional regulator [K10943]
A0T30_09965: hypothetical protein [K21218]

This pathway is Flagellar assembly - Aquipseudomonas alcaligenes.
KEGG pathway palc02040
Class: Cellular Processes > Cell motility
